Organism: Mesorhizobium sanjuanii. Proteins placed by automatic annotation (unreviewed entries).

Sub-pathway: L-methionine from S-methyl-5-thio-alpha-D-ribose 1-phosphate
Step 1 of 6: S-methyl-5-thioribose-1-phosphate isomerase (EC 5.3.1.23). Genes: mtnA (CN311_01390, A0A2A6FMC4)
  5-(methylsulfanyl)-alpha-D-ribose 1-phosphate = 5-(methylsulfanyl)-D-ribulose 1-phosphate [RHEA:19989]
  5-deoxy-alpha-D-ribose 1-phosphate = 5-deoxy-D-ribulose 1-phosphate [RHEA:61296]

Pathway: L-methionine biosynthesis via salvage pathway (amino-acid biosynthesis) in Mesorhizobium sanjuanii.
